Coenzyme metabolism > chlorophyll metabolism > chlorophyll biosynthesis > protochlorophyllide oxidoreductase (POR) activities > light-dependent POR
Brachypodium distachyon, MapMan bin assignment (PLAZA 5.0)

Identifier: 7.13.1.4.1
Parent bin: Coenzyme metabolism > chlorophyll metabolism > chlorophyll biosynthesis > protochlorophyllide oxidoreductase (POR) activities

Genes assigned to this bin (2):
- LOC100821409 (protochlorophyllide reductase B, chloroplastic)
- LOC100824873 (protochlorophyllide reductase)
